L-arginine biosynthesis in Celeribacter ethanolicus

Class: Amino-acid biosynthesis. Proteins placed by automatic annotation (unreviewed entries).

Sub-pathway: N(2)-acetyl-L-ornithine from L-glutamate
Step 1 of 4: amino-acid N-acetyltransferase (EC 2.3.1.1); glutamate N-acetyltransferase (EC 2.3.1.35). Genes: argJ (CEW89_12695, A0A291GE99)
  L-glutamate + acetyl-CoA = N-acetyl-L-glutamate + CoA + H(+) [RHEA:24292]
  N(2)-acetyl-L-ornithine + L-glutamate = N-acetyl-L-glutamate + L-ornithine [RHEA:15349]
Step 2 of 4: acetylglutamate kinase (EC 2.7.2.8). Genes: argB (CEW89_15310, A0A291GFN0)
  N-acetyl-L-glutamate + ATP = N-acetyl-L-glutamyl 5-phosphate + ADP [RHEA:14629]
Step 3 of 4: N-acetyl-gamma-glutamyl-phosphate reductase (EC 1.2.1.38). Genes: argC (CEW89_06990, A0A291GAZ4)
  N-acetyl-L-glutamate 5-semialdehyde + phosphate + NADP(+) = N-acetyl-L-glutamyl 5-phosphate + NADPH + H(+) [RHEA:21588]
Step 4 of 4: acetylornithine transaminase (EC 2.6.1.11). Genes: argD (CEW89_18285, A0A291GFN8)
  N(2)-acetyl-L-ornithine + 2-oxoglutarate = N-acetyl-L-glutamate 5-semialdehyde + L-glutamate [RHEA:18049]

Sub-pathway: carbamoyl phosphate from bicarbonate
Step 1 of 1: carbamoyl-phosphate synthase (glutamine-hydrolyzing) (EC 6.3.5.5). Genes: carA (CEW89_00290, A0A291G7L8)
  hydrogencarbonate + L-glutamine + 2 ATP + H2O = carbamoyl phosphate + L-glutamate + 2 ADP + phosphate + 2 H(+) [RHEA:18633]
  L-glutamine + H2O = L-glutamate + NH4(+) [RHEA:15889]
Step 1 of 1: carbamoyl-phosphate synthase (glutamine-hydrolyzing) (EC 6.3.5.5); carbamoyl-phosphate synthase (ammonia) (EC 6.3.4.16). Genes: carB (CEW89_18145, A0A291GGN1)
  hydrogencarbonate + L-glutamine + 2 ATP + H2O = carbamoyl phosphate + L-glutamate + 2 ADP + phosphate + 2 H(+) [RHEA:18633]
  hydrogencarbonate + NH4(+) + 2 ATP = carbamoyl phosphate + 2 ADP + phosphate + 2 H(+) [RHEA:18029]

Sub-pathway: L-arginine from L-ornithine and carbamoyl phosphate
Step 2 of 3: argininosuccinate synthase (EC 6.3.4.5). Genes: argG (CEW89_12840, A0A291GDB2)
  L-citrulline + L-aspartate + ATP = 2-(N(omega)-L-arginino)succinate + AMP + diphosphate + H(+) [RHEA:10932]
Step 3 of 3: argininosuccinate lyase (EC 4.3.2.1). Genes: argH (CEW89_10970, A0A291GD20)
  2-(N(omega)-L-arginino)succinate = fumarate + L-arginine [RHEA:24020]
